A KEGG organism pathway
Organism: Frigoribacterium sp. NBH87 (Prokaryotes > Bacteria > Actinomycetota > Frigoribacterium)
Genes are placed on KEGG's reference pathway by orthology. The organism may not use every step.

## Reaction sequence 1
Step 1: D-Fructose 6-phosphate <=> D-Mannose 6-phosphate. D-Mannose 6-phosphate <=> D-Fructose 6-phosphate (R00772, EC 5.3.1.8). Catalysed by mannose-6-phosphate isomerase: manA (F1C15_14230).
Step 2: D-Mannose 6-phosphate <=> D-Mannose 1-phosphate (R01818, EC 5.4.2.8). Catalysed by phosphomannomutase: F1C15_14005, F1C15_14265.
Step 3: D-Mannose 1-phosphate => GDP-mannose. GTP + D-Mannose 1-phosphate <=> Diphosphate + GDP-mannose (R00885, EC 2.7.7.13). Catalysed by mannose-1-phosphate guanylyltransferase: F1C15_13955.

## Further reactions
- GDP-mannose => GDP-4-dehydro-6-deoxy-D-mannose. GDP-mannose <=> GDP-4-dehydro-6-deoxy-D-mannose + H2O (R00888, EC 4.2.1.47). Catalysed by GDPmannose 4,6-dehydratase: F1C15_14135, F1C15_14140.
- D-Fructose => D-Fructose 6-phosphate. ATP + D-Fructose <=> ADP + D-Fructose 6-phosphate (R00760, EC 2.7.1.4). Catalysed by fructokinase: F1C15_06445.
- D-Fructose 6-phosphate => D-Fructose 1,6-bisphosphate. ATP + D-Fructose 6-phosphate <=> ADP + D-Fructose 1,6-bisphosphate (R00756, EC 2.7.1.11). Catalysed by ATP-dependent phosphofructokinase / diphosphate-dependent phosphofructokinase: F1C15_08765.
- D-Fructose 1,6-bisphosphate => D-Fructose 6-phosphate. D-Fructose 1,6-bisphosphate + H2O <=> D-Fructose 6-phosphate + Orthophosphate (R00762, EC 3.1.3.11). Catalysed by fructose-1,6-bisphosphatase II: glpX (F1C15_05185).
- D-Fructose 6-phosphate <=> D-Fructose 1,6-bisphosphate. Diphosphate + D-Fructose 6-phosphate <=> Orthophosphate + D-Fructose 1,6-bisphosphate (R00764, EC 2.7.1.90). Catalysed by ATP-dependent phosphofructokinase / diphosphate-dependent phosphofructokinase: F1C15_08765.
- D-Fructose 1,6-bisphosphate <=> D-Glyceraldehyde 3-phosphate. D-Fructose 1,6-bisphosphate <=> Glycerone phosphate + D-Glyceraldehyde 3-phosphate (R01068, EC 4.1.2.13). Catalysed by fructose-bisphosphate aldolase, class II: fbaA (F1C15_05195).
- D-Glyceraldehyde 3-phosphate <=> Glycerone phosphate (R01015, EC 5.3.1.1). Catalysed by triosephosphate isomerase (TIM): F1C15_01930, F1C15_12630.
- D-Fructose 1-phosphate <=> Glycerone phosphate + D-Glyceraldehyde (R02568, EC 4.1.2.13). Catalysed by fructose-bisphosphate aldolase, class II: fbaA.
- D-Fructose 1-phosphate => D-Fructose 1,6-bisphosphate. ATP + D-Fructose 1-phosphate <=> ADP + D-Fructose 1,6-bisphosphate (R13203, EC 2.7.1.56). Catalysed by 1-phosphofructokinase: F1C15_12305.
- D-Fructose => D-Fructose 1-phosphate. Protein N(pi)-phospho-L-histidine + D-Fructose <=> Protein histidine + D-Fructose 1-phosphate (R03232, EC 2.7.1.202). Catalysed by fructose PTS system EIIBC or EIIC component: F1C15_12300.
- L-Rhamnose <=> L-Rhamnulose (R02437, EC 5.3.1.14). Catalysed by L-rhamnose isomerase / sugar isomerase: rhaI (F1C15_01095).
- L-Rhamnulose => L-Rhamnulose 1-phosphate. ATP + L-Rhamnulose <=> ADP + L-Rhamnulose 1-phosphate (R03014, EC 2.7.1.5). Catalysed by rhamnulokinase: F1C15_01105.
- alpha-D-Glucose <=> D-Fructose (R00878, EC 5.3.1.5). Catalysed by xylose isomerase: F1C15_08305, F1C15_10515.
- D-Sorbitol => alpha-D-Glucose. D-Sorbitol + Oxygen <=> alpha-D-Glucose + Hydrogen peroxide (R11620, EC 1.1.3.41). Catalysed by alditol oxidase: F1C15_12780.
- D-Allose 6-phosphate <=> D-Allulose 6-phosphate (R09030, EC 5.3.1.6). Catalysed by ribose 5-phosphate isomerase B: F1C15_04260, F1C15_12625.
- D-Mannitol 1-phosphate <=> D-Fructose 6-phosphate. D-Mannitol 1-phosphate + NAD+ <=> D-Fructose 6-phosphate + NADH + H+ (R00758, EC 1.1.1.17). Catalysed by mannitol-1-phosphate 5-dehydrogenase: F1C15_14485.
- Mannitol => D-Mannitol 1-phosphate. Protein N(pi)-phospho-L-histidine + Mannitol <=> Protein histidine + D-Mannitol 1-phosphate (R02704, EC 2.7.1.197). Catalysed by mannitol PTS system EIIA component: F1C15_01865; mannitol PTS system EIICBA or EIICB component: F1C15_01855.

The pathway described above: Fructose and mannose metabolism - Frigoribacterium sp. NBH87
KEGG pathway frn00051
Class: Metabolism > Carbohydrate metabolism

## Modules complete in this genome
- GDP-Man biosynthesis, Fru-6P => GDP-Man (M01000)
